EMBL GEMs Mycobacterium parmense DSM 44553: Polyprenyl Metabolism
Organism: Mycobacterium parmense DSM 44553
4 reactions and 1 gene.
The model file names no subsystems; reactions are grouped by the subsystem or pathway that their identifiers have in BiGG, VMH, KEGG or MetaCyc, so a group may be only a fragment of its pathway.

reaction | equation | compartment | EC | gene rule | PMID
DCPDPS | Farnesyl diphosphate + 7 Isopentenyl diphosphate -> 7 Diphosphate + (E,E,E,E,E,E,E,Z,Z) Decaprenyl diphosphate | cytosol | - | - | -
UDPDPS2 | Isopentenyl diphosphate + (E,E,E,E,E,E,E,Z,Z) Decaprenyl diphosphate -> Diphosphate + Undecaprenyl diphosphate | cytosol | - | WP_085267521.1 | -
Decaprenyl synthase | Farnesyl diphosphate + 7 Isopentenyl diphosphate -> 7 Diphosphate + All trans Decaprenyl diphosphate | cytosol | 2.5.1.91 | - | -
Undecaprenyl-diphosphate synthase | Isopentenyl diphosphate + All trans Decaprenyl diphosphate -> Diphosphate + Undecaprenyl diphosphate | cytosol | - | WP_085267521.1 | -